A KEGG organism pathway
Organism: Apium graveolens (celery) (Eukaryotes > Plants > Eudicots > Parsley family)
Derived from the reference map by orthology, which does not show that the pathway is active here.
Only part of this genome's gene assignments is listed here.

Genes
* 141703157: light-harvesting complex I chlorophyll a/b binding protein 5 [K08911]
* 141721642: light-harvesting complex II chlorophyll a/b binding protein 3 [K08914]
* 141724679: chlorophyll a-b binding protein CP29.2, chloroplastic [K08915]
* 141713257: chlorophyll a-b binding protein CP26, chloroplastic [K08916]
* 141672258: light-harvesting complex II chlorophyll a/b binding protein 7 [K14172]

The pathway described above: Photosynthesis - antenna proteins - Apium graveolens (celery)
KEGG pathway agrv00196
Class: Metabolism > Energy metabolism
